Organism: Oerskovia KBS0722, genome GCF_005937995.2 (Actinomycetota); 6 of 6 orthologous groups of one pathway present.

- GdhA, Glutamate dehydrogenase (COG0334; EC 1.4.1.2;EC 1.4.1.4): FFI11_RS06170 (WP_138826307.1, 445 aa), FFI11_RS18315 (WP_246857960.1, 396 aa)
  L-glutamate + NAD(+) + H2O = 2-oxoglutarate + NH4(+) + NADH + H(+); L-glutamate + NADP(+) + H2O = 2-oxoglutarate + NH4(+) + NADPH + H(+)
- GlnA, Glutamine synthetase (COG0174; EC 6.3.1.2): FFI11_RS14965 (WP_138824214.1, 474 aa), FFI11_RS15235 (WP_138824170.1, 445 aa)
  L-glutamate + NH4(+) + ATP = L-glutamine + ADP + phosphate + H(+)
- GltB1, Glutamate synthase domain 1 (COG0067; EC 1.4.1.13): FFI11_RS12790 (WP_138824560.1, 1519 aa)
  2 L-glutamate + NADP(+) = L-glutamine + 2-oxoglutarate + NADPH + H(+)
- GltB2, Glutamate synthase domain 2 (COG0069; EC 1.4.1.13): FFI11_RS12790 (WP_138824560.1, 1519 aa)
  2 L-glutamate + NADP(+) = L-glutamine + 2-oxoglutarate + NADPH + H(+)
- GltB3, Glutamate synthase domain 3 (COG0070; EC 1.4.1.13): FFI11_RS12790 (WP_138824560.1, 1519 aa)
  2 L-glutamate + NADP(+) = L-glutamine + 2-oxoglutarate + NADPH + H(+)
- GltD, NADPH-dependent glutamate synthase small chain (COG0493; EC 1.4.1.13): FFI11_RS06420 (WP_138827544.1, 461 aa), FFI11_RS08345 (WP_138825612.1, 476 aa), FFI11_RS12795 (WP_138824559.1, 488 aa)
  2 L-glutamate + NADP(+) = L-glutamine + 2-oxoglutarate + NADPH + H(+)

Pathway or system: Glutamine biosynthesis.
